Lipid metabolism > lipid degradation > glycerol metabolism > glycerol kinase
Arabidopsis thaliana, MapMan bin assignment (PLAZA 5.0)

Identifier: 5.7.4.2
Parent bin: Lipid metabolism > lipid degradation > glycerol metabolism

Genes assigned to this bin (1):
- NHO1 (Actin-like ATPase superfamily protein)
